L-arabinan degradation in Flavobacterium chungangense

Class: Glycan metabolism. Proteins placed by automatic annotation (unreviewed entries).

Other members. Genes: FLACHUCJ7_00211 (A0A6V6YMU8), FLACHUCJ7_00216 (A0A6V6YMW6)
